Methylglyoxal degradation in Bordetella pertussis Tohama I

Class: Secondary metabolite metabolism. Proteins placed by automatic annotation (unreviewed entries).

Sub-pathway: (R)-lactate from methylglyoxal
Step 1 of 2: lactoylglutathione lyase (EC 4.4.1.5). Genes: gloA (BP0038, Q7W0Q1)
  (R)-S-lactoylglutathione = methylglyoxal + glutathione [RHEA:19069]
Step 2 of 2: hydroxyacylglutathione hydrolase (EC 3.1.2.6). Genes: gloB (BP3213, Q7VUA5)
  an S-(2-hydroxyacyl)glutathione + H2O = a 2-hydroxy carboxylate + glutathione + H(+) [RHEA:21864]
